Organism: Spirodela polyrhiza
Source: MapMan bin assignment (MapMan store resource 545)

Genes assigned to this bin (4):
spipo10g0010700 spipo12g0053800 spipo5g0067700 spipo5g0006100

MapMan bin: Secondary metabolism > phenolics > p-coumaroyl-CoA biosynthesis > p-coumarate:CoA ligase (4CL)
Identifier: 9.2.1.3
Parent bin: Secondary metabolism > phenolics > p-coumaroyl-CoA biosynthesis
